Glycogen biosynthesis in Mesorhizobium temperatum

Class: Glycan biosynthesis. Proteins placed by automatic annotation (unreviewed entries).

Member: glucose-1-phosphate adenylyltransferase (EC 2.7.7.27). Genes: glgC (CIT26_09310, A0A271LPR4)
  alpha-D-glucose 1-phosphate + ATP + H(+) = ADP-alpha-D-glucose + diphosphate [RHEA:12120]
Member: starch synthase (EC 2.4.1.21). Genes: glgA (CIT26_09305, A0A271LPR9)
  [(1->4)-alpha-D-glucosyl](n) + ADP-alpha-D-glucose = [(1->4)-alpha-D-glucosyl](n+1) + ADP + H(+) [RHEA:18189]
Other members. Genes: glgB (CIT26_09315, A0A271LPV9)
